RNA processing > pre-mRNA splicing > U12-type-intron-specific minor spliceosome > U11/U12 small nuclear ribonucleoprotein particle (snRNP) > RNA chaperone (U11/U12-31K)
Triticum aestivum, MapMan bin assignment (PLAZA 5.0)

Identifier: 16.2.4.2.3
Parent bin: RNA processing > pre-mRNA splicing > U12-type-intron-specific minor spliceosome > U11/U12 small nuclear ribonucleoprotein particle (snRNP)

Genes assigned to this bin (1):
- LOC123104722 (U11/U12 small nuclear ribonucleoprotein 31 kDa protein)
